# Polyketide sugar unit biosynthesis - Virgibacillus pantothenticus
KEGG pathway vpt00523
Organism: Virgibacillus pantothenticus (Prokaryotes > Bacteria > Bacilli > Virgibacillus)
Derived from the reference map by orthology, which does not show that the pathway is active here.
Class: Metabolism > Metabolism of terpenoids and polyketides

dTDP-L-Rha biosynthesis, Glc-1P => dTDP-L-Rha (module M00793, partly present):
1) D-Glucose 1-phosphate => dTDP-glucose. dTTP + D-Glucose 1-phosphate <=> Diphosphate + dTDP-glucose (R02328, EC 2.7.7.24). Catalysed by glucose-1-phosphate thymidylyltransferase: rfbA (KBP50_13115).
2) dTDP-glucose => dTDP-4-oxo-6-deoxy-D-glucose. dTDP-glucose <=> dTDP-4-oxo-6-deoxy-D-glucose + H2O (R06513, EC 4.2.1.46). Catalysed by dTDP-glucose 4,6-dehydratase: rfbB (KBP50_13120).
3) dTDP-4-oxo-6-deoxy-D-glucose => dTDP-4-dehydro-beta-L-rhamnose. Reaction R06514. No gene is listed for this step.
4) dTDP-4-dehydro-beta-L-rhamnose => dTDP-L-rhamnose. Reaction R02777. No gene is listed for this step.
